# Valine, leucine and isoleucine degradation - Macaca thibetana thibetana (Pere David's macaque)
KEGG pathway mthb00280
Organism: Macaca thibetana thibetana (Pere David's macaque) (Eukaryotes > Animals > Mammals > Primates)
Derived from the reference map by orthology, which does not show that the pathway is active here.
Class: Metabolism > Amino acid metabolism

Leucine degradation, leucine => acetoacetate + acetyl-CoA (module M00036, complete in this genome):
1. L-Leucine <=> 4-Methyl-2-oxopentanoate. L-Leucine + 2-Oxoglutarate <=> 4-Methyl-2-oxopentanoate + L-Glutamate (R01090, EC 2.6.1.42). Catalysed by branched-chain amino acid aminotransferase: BCAT1 (126930061), BCAT2 (126943581).
2. 4-Methyl-2-oxopentanoate + Enzyme N6-(lipoyl)lysine => [Dihydrolipoyllysine-residue (2-methylpropanoyl)transferase] S-(3-methylbutanoyl)dihydrolipoyllysine. 4-Methyl-2-oxopentanoate + Thiamin diphosphate <=> 3-Methyl-1-hydroxybutyl-ThPP + CO2 (R07601, EC 1.2.4.4). Catalysed by 2-oxoisovalerate dehydrogenase E1 component subunit alpha: BCKDHA (126941766); 2-oxoisovalerate dehydrogenase E1 component subunit beta: BCKDHB (126953901). Then: 3-Methyl-1-hydroxybutyl-ThPP + Enzyme N6-(lipoyl)lysine <=> [Dihydrolipoyllysine-residue (2-methylpropanoyl)transferase] S-(3-methylbutanoyl)dihydrolipoyllysine + Thiamin diphosphate (R07602, EC 1.2.4.4). Catalysed by 2-oxoisovalerate dehydrogenase E1 component subunit alpha: BCKDHA; 2-oxoisovalerate dehydrogenase E1 component subunit beta: BCKDHB.
3. [Dihydrolipoyllysine-residue (2-methylpropanoyl)transferase] S-(3-methylbutanoyl)dihydrolipoyllysine => 3-Methylbutanoyl-CoA + Enzyme N6-(dihydrolipoyl)lysine. 3-Methylbutanoyl-CoA + Enzyme N6-(dihydrolipoyl)lysine <=> CoA + [Dihydrolipoyllysine-residue (2-methylpropanoyl)transferase] S-(3-methylbutanoyl)dihydrolipoyllysine (R04097, EC 2.3.1.168). Catalysed by 2-oxoisovalerate dehydrogenase E2 component (dihydrolipoyl transacylase): DBT (126929057).
4. Enzyme N6-(dihydrolipoyl)lysine => Enzyme N6-(lipoyl)lysine. Enzyme N6-(dihydrolipoyl)lysine + NAD+ <=> Enzyme N6-(lipoyl)lysine + NADH + H+ (R07618, EC 1.8.1.4). Catalysed by dihydrolipoyl dehydrogenase: DLD (126951226).
5. From the product of step 3: 3-Methylbutanoyl-CoA => 3-Methylcrotonyl-CoA. 3-Methylbutanoyl-CoA + FAD <=> 3-Methylcrotonyl-CoA + FADH2 (R04095, EC 1.3.8.4, 1.3.8.7). Catalysed by acyl-CoA dehydrogenase: ACADM (126963123); isovaleryl-CoA dehydrogenase: IVD (126959845).
6. 3-Methylcrotonyl-CoA => 3-Methylglutaconyl-CoA. ATP + 3-Methylcrotonyl-CoA + HCO3- <=> ADP + Orthophosphate + 3-Methylglutaconyl-CoA (R04138, EC 6.4.1.4). Catalysed by 3-methylcrotonyl-CoA carboxylase alpha subunit: MCCC1 (126948405); 3-methylcrotonyl-CoA carboxylase beta subunit: MCCC2 (126956533).
7. 3-Methylglutaconyl-CoA <=> (S)-3-Hydroxy-3-methylglutaryl-CoA. (S)-3-Hydroxy-3-methylglutaryl-CoA <=> 3-Methylglutaconyl-CoA + H2O (R02085, EC 4.2.1.18). Catalysed by methylglutaconyl-CoA hydratase: AUH (126937660).
8. (S)-3-Hydroxy-3-methylglutaryl-CoA => Acetoacetate. (S)-3-Hydroxy-3-methylglutaryl-CoA <=> Acetyl-CoA + Acetoacetate (R01360, EC 4.1.3.4). Catalysed by hydroxymethylglutaryl-CoA lyase: HMGCLL1 (126951943), HMGCL (126955593).

Propanoyl-CoA metabolism, propanoyl-CoA => succinyl-CoA (module M00741, complete in this genome):
1. Propanoyl-CoA => (S)-Methylmalonyl-CoA. ATP + Propanoyl-CoA + HCO3- <=> ADP + Orthophosphate + (S)-Methylmalonyl-CoA (R01859, EC 6.4.1.3). Catalysed by propionyl-CoA carboxylase alpha subunit: PCCA (126940198); propionyl-CoA carboxylase beta subunit: PCCB (126948147).
2. (S)-Methylmalonyl-CoA <=> (R)-Methylmalonyl-CoA. (R)-Methylmalonyl-CoA <=> (S)-Methylmalonyl-CoA (R02765, EC 5.1.99.1). Catalysed by methylmalonyl-CoA/ethylmalonyl-CoA epimerase: MCEE (126934080).
3. (R)-Methylmalonyl-CoA <=> Succinyl-CoA (R00833, EC 5.4.99.2). Catalysed by methylmalonyl-CoA mutase: MMUT (126951947).

Further reactions:
  3-Methyl-2-oxobutanoic acid + Thiamin diphosphate => 2-Methyl-1-hydroxypropyl-ThPP. 3-Methyl-2-oxobutanoic acid + Thiamin diphosphate <=> 2-Methyl-1-hydroxypropyl-ThPP + CO2 (R07599, EC 1.2.4.4). Catalysed by 2-oxoisovalerate dehydrogenase E1 component subunit alpha: BCKDHA; 2-oxoisovalerate dehydrogenase E1 component subunit beta: BCKDHB.
  2-Methyl-1-hydroxypropyl-ThPP + Enzyme N6-(lipoyl)lysine <=> [Dihydrolipoyllysine-residue (2-methylpropanoyl)transferase] S-(2-methylpropanoyl)dihydrolipoyllysine + Thiamin diphosphate (R07600, EC 1.2.4.4). Catalysed by 2-oxoisovalerate dehydrogenase E1 component subunit alpha: BCKDHA; 2-oxoisovalerate dehydrogenase E1 component subunit beta: BCKDHB.
  (S)-3-Methyl-2-oxopentanoic acid + Thiamin diphosphate => 2-Methyl-1-hydroxybutyl-ThPP. (S)-3-Methyl-2-oxopentanoic acid + Thiamin diphosphate <=> 2-Methyl-1-hydroxybutyl-ThPP + CO2 (R07603, EC 1.2.4.4). Catalysed by 2-oxoisovalerate dehydrogenase E1 component subunit alpha: BCKDHA; 2-oxoisovalerate dehydrogenase E1 component subunit beta: BCKDHB.
  Enzyme N6-(lipoyl)lysine + 2-Methyl-1-hydroxybutyl-ThPP => [Dihydrolipoyllysine-residue (2-methylpropanoyl)transferase] S-(2-methylbutanoyl)dihydrolipoyllysine + Thiamin diphosphate. 2-Methyl-1-hydroxybutyl-ThPP + Enzyme N6-(lipoyl)lysine <=> [Dihydrolipoyllysine-residue (2-methylpropanoyl)transferase] S-(2-methylbutanoyl)dihydrolipoyllysine + Thiamin diphosphate (R07604, EC 1.2.4.4). Catalysed by 2-oxoisovalerate dehydrogenase E1 component subunit alpha: BCKDHA; 2-oxoisovalerate dehydrogenase E1 component subunit beta: BCKDHB.
  [Dihydrolipoyllysine-residue (2-methylpropanoyl)transferase] S-(2-methylbutanoyl)dihydrolipoyllysine => (S)-2-Methylbutanoyl-CoA + Enzyme N6-(dihydrolipoyl)lysine. (S)-2-Methylbutanoyl-CoA + Enzyme N6-(dihydrolipoyl)lysine <=> CoA + [Dihydrolipoyllysine-residue (2-methylpropanoyl)transferase] S-(2-methylbutanoyl)dihydrolipoyllysine (R03174, EC 2.3.1.168). Catalysed by 2-oxoisovalerate dehydrogenase E2 component (dihydrolipoyl transacylase): DBT.
  (S)-2-Methylbutanoyl-CoA => 2-Methylbut-2-enoyl-CoA. (S)-2-Methylbutanoyl-CoA + Acceptor <=> 2-Methylbut-2-enoyl-CoA + Reduced acceptor (R03172, EC 1.3.8.1, 1.3.8.5, 1.3.8.7). Catalysed by butyryl-CoA dehydrogenase: ACADS (126930641); acyl-CoA dehydrogenase: ACADM; short-chain 2-methylacyl-CoA dehydrogenase: ACADSB (126963259).
  2-Methylbut-2-enoyl-CoA => (2S,3S)-3-Hydroxy-2-methylbutanoyl-CoA. (2S,3S)-3-Hydroxy-2-methylbutanoyl-CoA <=> 2-Methylbut-2-enoyl-CoA + H2O (R04204, EC 4.2.1.17). Catalysed by enoyl-CoA hydratase: ECHS1 (126963306); enoyl-CoA hydratase / 3-hydroxyacyl-CoA dehydrogenase / 3,2-trans-enoyl-CoA isomerase: EHHADH (126948446); enoyl-CoA hydratase / long-chain 3-hydroxyacyl-CoA dehydrogenase: HADHA (126933649).
  (2S,3S)-3-Hydroxy-2-methylbutanoyl-CoA <=> 2-Methylacetoacetyl-CoA. (2S,3S)-3-Hydroxy-2-methylbutanoyl-CoA + NAD+ <=> 2-Methylacetoacetyl-CoA + NADH + H+ (R04203, EC 1.1.1.178, 1.1.1.35). Catalysed by 3-hydroxyacyl-CoA dehydrogenase: HADH (126954941); enoyl-CoA hydratase / 3-hydroxyacyl-CoA dehydrogenase / 3,2-trans-enoyl-CoA isomerase: EHHADH; 3-hydroxyacyl-CoA dehydrogenase / 3-hydroxy-2-methylbutyryl-CoA dehydrogenase: HSD17B10 (126946552).
  2-Methylacetoacetyl-CoA => Propanoyl-CoA + Acetyl-CoA. Propanoyl-CoA + Acetyl-CoA <=> CoA + 2-Methylacetoacetyl-CoA (R00927, EC 2.3.1.16). Catalysed by acetyl-CoA acyltransferase 2: ACAA2 (126941317); acetyl-CoA acyltransferase: HADHB (126933657); acetyl-CoA acyltransferase 1: ACAA1 (126948483).
  Acetyl-CoA <=> Acetoacetyl-CoA. 2 Acetyl-CoA <=> CoA + Acetoacetyl-CoA (R00238, EC 2.3.1.16, 2.3.1.9). Catalysed by acetyl-CoA C-acetyltransferase: ACAT1 (126936205), ACAT2 (126953659), 126955138; acetyl-CoA acyltransferase 2: ACAA2; acetyl-CoA acyltransferase: HADHB; acetyl-CoA acyltransferase 1: ACAA1.
  Acetyl-CoA + Acetoacetyl-CoA => (S)-3-Hydroxy-3-methylglutaryl-CoA. (S)-3-Hydroxy-3-methylglutaryl-CoA + CoA <=> Acetyl-CoA + H2O + Acetoacetyl-CoA (R01978, EC 2.3.3.10). Catalysed by hydroxymethylglutaryl-CoA synthase: HMGCS2 (126931007), HMGCS1 (126956475).
  [Dihydrolipoyllysine-residue (2-methylpropanoyl)transferase] S-(2-methylpropanoyl)dihydrolipoyllysine => 2-Methylpropanoyl-CoA + Enzyme N6-(dihydrolipoyl)lysine. 2-Methylpropanoyl-CoA + Enzyme N6-(dihydrolipoyl)lysine <=> CoA + [Dihydrolipoyllysine-residue (2-methylpropanoyl)transferase] S-(2-methylpropanoyl)dihydrolipoyllysine (R02662, EC 2.3.1.168). Catalysed by 2-oxoisovalerate dehydrogenase E2 component (dihydrolipoyl transacylase): DBT.
  2-Methylpropanoyl-CoA => 2-Methylprop-2-enoyl-CoA. 2-Methylpropanoyl-CoA + Acceptor <=> 2-Methylprop-2-enoyl-CoA + Reduced acceptor (R02661, EC 1.3.8.1, 1.3.8.5, 1.3.8.7, 1.3.99.-). Catalysed by butyryl-CoA dehydrogenase: ACADS; acyl-CoA dehydrogenase: ACADM; short-chain 2-methylacyl-CoA dehydrogenase: ACADSB; isobutyryl-CoA dehydrogenase: ACAD8 (126934967).
  2-Methylprop-2-enoyl-CoA => (S)-3-Hydroxyisobutyryl-CoA. 2-Methylprop-2-enoyl-CoA + H2O <=> (S)-3-Hydroxyisobutyryl-CoA (R04224, EC 4.2.1.17). Catalysed by enoyl-CoA hydratase: ECHS1; enoyl-CoA hydratase / 3-hydroxyacyl-CoA dehydrogenase / 3,2-trans-enoyl-CoA isomerase: EHHADH; enoyl-CoA hydratase / long-chain 3-hydroxyacyl-CoA dehydrogenase: HADHA.
  (S)-3-Hydroxyisobutyryl-CoA => (S)-3-Hydroxyisobutyrate. (S)-3-Hydroxyisobutyryl-CoA + H2O <=> CoA + (S)-3-Hydroxyisobutyrate (R05064, EC 3.1.2.4). Catalysed by 3-hydroxyisobutyryl-CoA hydrolase: HIBCH (126932762).
  (S)-3-Hydroxyisobutyrate <=> (S)-Methylmalonate semialdehyde. (S)-3-Hydroxyisobutyrate + NAD+ <=> (S)-Methylmalonate semialdehyde + NADH + H+ (R05066, EC 1.1.1.31). Catalysed by 3-hydroxyisobutyrate dehydrogenase: HIBADH (126950056).
  (S)-Methylmalonate semialdehyde => Methylmalonate. (S)-Methylmalonate semialdehyde + NAD+ + H2O <=> Methylmalonate + NADH + H+ (R03869, EC 1.2.1.3). Catalysed by aldehyde dehydrogenase (NAD+): ALDH2 (126931468), ALDH1B1 (126938049), ALDH3A2 (126939037); aldehyde dehydrogenase family 9 member A1: ALDH9A1 (126941794); aldehyde dehydrogenase family 7 member A1: 126935059, ALDH7A1 (126957101).
  Methylmalonate => (R)-Methylmalonyl-CoA. Methylmalonate + CoA + ATP <=> (R)-Methylmalonyl-CoA + AMP + Diphosphate (R03383, EC 6.2.1.-). Catalysed by malonyl-CoA/methylmalonyl-CoA synthetase: ACSF3 (126944311).
  (S)-Methylmalonate semialdehyde => Methylmalonate. Methylmalonate + Hydrogen peroxide <=> (S)-Methylmalonate semialdehyde + Oxygen + H2O (R03871, EC 1.2.3.1). Catalysed by aldehyde oxidase: 126932103, 126932129, 126932306.
  3-Methylcrotonyl-CoA <=> 3-Hydroxyisovaleryl-CoA. 3-Hydroxyisovaleryl-CoA <=> 3-Methylcrotonyl-CoA + H2O (R04137, EC 4.2.1.17). Catalysed by enoyl-CoA hydratase: ECHS1; enoyl-CoA hydratase / 3-hydroxyacyl-CoA dehydrogenase / 3,2-trans-enoyl-CoA isomerase: EHHADH; enoyl-CoA hydratase / long-chain 3-hydroxyacyl-CoA dehydrogenase: HADHA.
  Acetoacetate <=> Acetoacetyl-CoA. Succinyl-CoA + Acetoacetate <=> Succinate + Acetoacetyl-CoA (R00410, EC 2.8.3.5). Catalysed by 3-oxoacid CoA-transferase: OXCT1 (126956474), OXCT2 (126959620).
  Acetoacetate => Acetoacetyl-CoA. ATP + Acetoacetate + CoA <=> AMP + Diphosphate + Acetoacetyl-CoA (R01357, EC 6.2.1.16). Catalysed by acetoacetyl-CoA synthetase: AACS (126930618).
  L-Valine <=> 3-Methyl-2-oxobutanoic acid. L-Valine + 2-Oxoglutarate <=> 3-Methyl-2-oxobutanoic acid + L-Glutamate (R01214, EC 2.6.1.42). Catalysed by branched-chain amino acid aminotransferase: BCAT1, BCAT2.
  (R)-3-Amino-2-methylpropanoate <=> 2-Methyl-3-oxopropanoate. (R)-3-Amino-2-methylpropanoate + Pyruvate <=> 2-Methyl-3-oxopropanoate + L-Alanine (R02050, EC 2.6.1.40). Catalysed by alanine-glyoxylate transaminase / (R)-3-amino-2-methylpropionate-pyruvate transaminase: AGXT2 (126956688).
  2-Methyl-3-oxopropanoate => Propanoyl-CoA. 2-Methyl-3-oxopropanoate + CoA + NAD+ <=> Propanoyl-CoA + CO2 + NADH + H+ (R00922, EC 1.2.1.27). Catalysed by malonate-semialdehyde dehydrogenase (acetylating) / methylmalonate-semialdehyde dehydrogenase: ALDH6A1 (126959516).
  L-Isoleucine => (S)-3-Methyl-2-oxopentanoic acid. L-Isoleucine + H2O + Oxygen <=> (S)-3-Methyl-2-oxopentanoic acid + Ammonia + Hydrogen peroxide (R02197, EC 1.4.3.2). Catalysed by L-amino-acid oxidase: IL4I1 (126943105).
  L-Isoleucine <=> (S)-3-Methyl-2-oxopentanoic acid. L-Isoleucine + 2-Oxoglutarate <=> (S)-3-Methyl-2-oxopentanoic acid + L-Glutamate (R02199, EC 2.6.1.42). Catalysed by branched-chain amino acid aminotransferase: BCAT1, BCAT2.
  L-3-Aminoisobutanoate <=> (S)-Methylmalonate semialdehyde. L-3-Aminoisobutanoate + 2-Oxoglutarate <=> (S)-Methylmalonate semialdehyde + L-Glutamate (R04188, EC 2.6.1.22). Catalysed by 4-aminobutyrate aminotransferase / (S)-3-amino-2-methylpropionate transaminase: ABAT (126944648).

Modules complete in this genome:
  Leucine degradation, leucine => acetoacetate + acetyl-CoA (M00036)
  Propanoyl-CoA metabolism, propanoyl-CoA => succinyl-CoA (M00741)
